L-threonine biosynthesis in Yeosuana aromativorans

Class: Amino-acid biosynthesis. Proteins placed by automatic annotation (unreviewed entries).

Sub-pathway: L-threonine from L-aspartate
Step 1 of 5: aspartate kinase (EC 2.7.2.4). Genes: GCM10007962_17090 (A0A8J3BLQ7), lysC (GCM10007962_05140, A0A8J3FHC8)
  L-aspartate + ATP = 4-phospho-L-aspartate + ADP [RHEA:23776]
Step 1 of 5: aspartate kinase (EC 2.7.2.4); homoserine dehydrogenase (EC 1.1.1.3). Genes: GCM10007962_02320 (A0A8J3BDH1), GCM10007962_25210 (A0A8J3FIJ1)
  L-aspartate + ATP = 4-phospho-L-aspartate + ADP [RHEA:23776]
  L-homoserine + NAD(+) = L-aspartate 4-semialdehyde + NADH + H(+) [RHEA:15757]
  L-homoserine + NADP(+) = L-aspartate 4-semialdehyde + NADPH + H(+) [RHEA:15761]
Step 2 of 5: aspartate-semialdehyde dehydrogenase (EC 1.2.1.11). Genes: asd (GCM10007962_06070, A0A8J3BK05)
  L-aspartate 4-semialdehyde + phosphate + NADP(+) = 4-phospho-L-aspartate + NADPH + H(+) [RHEA:24284]
Step 4 of 5: homoserine kinase (EC 2.7.1.39). Genes: thrB (GCM10007962_25220, A0A8J3FHS5)
  L-homoserine + ATP = O-phospho-L-homoserine + ADP + H(+) [RHEA:13985]
